A0A8I6AE10
Organism: Rattus norvegicus (translated from human by orthology)
Evidence: text mining, prediction, high-throughput screens or automatic expansion of pathway diagrams; not curated as such by hand
Identifier: A0A8I6AE10

Text-mined or predicted regulation:
1. Csnk1e acts on A0A8I6AE10 [NetworKIN; PMID 17570479]
2. Prkdc acts on A0A8I6AE10 [NetworKIN; PMID 17570479]
3. E2f4 regulates transcription of A0A8I6AE10 [HTRIdb, PAZAR, DoRothEA confidence D; PMID 17531812]
4. Tfdp1 induces transcription of A0A8I6AE10 [ExTRI; PMID 12029633]
5. Transcription factors without a cited paper, each regulates transcription of A0A8I6AE10: A0A8I5ZMQ8, Egr1, Ets1, Fos, Foxa1, Gata2, Mitf, Tal1 [PAZAR, DoRothEA confidence D]; A0A8I5ZPH2, Satb1 [ReMap, DoRothEA confidence D]; E2f6 [ENCODE-proximal]; Myc [RegNetwork, TRED, DoRothEA confidence D]; Tfap2c [JASPAR, PAZAR, DoRothEA confidence C]